One subsystem of EMBL GEMs Ectothiorhodosinus mongolicus M9, a genome-scale metabolic model of Ectothiorhodosinus mongolicus M9: 4 reactions.
The model file names no subsystems; reactions are grouped by the subsystem or pathway that their identifiers have in BiGG, VMH, KEGG or MetaCyc, so a group may be only a fragment of its pathway.

reaction | equation | compartment | EC | gene rule | PMID
Palmitoyl CoA desaturase  n C160CoA   n C161CoA | H+ + NADPH + O2 + Palmitoyl-CoA (n-C16:0CoA) → 2 H2O + Hexadecenoyl-CoA (n-C16:1CoA) + NADP+ | cytosol | 1.14.19.1 | - | -
FAO10 | ATP + 9 CoA + 7 FAD + 8 H2O + 8 NAD+ + Octadecenoate (n-C18:1) → 9 Acetyl-CoA + AMP + 7 FADH2 + 8 H+ + 8 NADH + Diphosphate | cytosol | - | - | -
Fatty acid synthase  n C180 | 3 H+ + Hexadecanoate (n-C16:0) + Malonyl-CoA + 2 NADPH → CO2 + CoA + H2O + 2 NADP+ + Octadecanoate (n-C18:0) | cytosol | 2.3.1.85 | - | -
FAS200 | 3 H+ + Malonyl-CoA + 2 NADPH + Octadecanoate (n-C18:0) → CO2 + CoA + H2O + 2 NADP+ + Arachidic acid | cytosol | - | - | -

Subsystem: Fatty Acid Metabolism